GDP-alpha-D-mannose biosynthesis in Paramicrobacterium humi

Class: Nucleotide-sugar biosynthesis. Proteins placed by automatic annotation (unreviewed entries).

Other members. Genes: SAMN04489806_1412 (A0A1H4L3J2)
